Starch and sucrose metabolism - Pseudomonas azerbaijanorientalis
KEGG pathway paze00500
Organism: Pseudomonas azerbaijanorientalis (Prokaryotes > Bacteria > other Gammaproteobacteria > Pseudomonas)
Genes are placed on KEGG's reference pathway by orthology. The organism may not use every step.
Class: Metabolism > Carbohydrate metabolism

Trehalose biosynthesis, D-glucose-1P => trehalose (module M00565, partly present):
1) D-Glucose 1-phosphate => ADP-glucose. Reaction R00948. No gene is listed for this step.
2) ADP-glucose => Amylose. ADP-glucose + Amylose <=> ADP + Amylose (R02421, EC 2.4.1.21). Catalysed by starch synthase: glgA (KSS91_15625).
3) Amylose <=> Starch (R02110, EC 2.4.1.18). Catalysed by 1,4-alpha-glucan branching enzyme: glgB (KSS91_15675).
4) Starch => Maltodextrin. Starch + n H2O <=> (n+1) Maltodextrin (R11261, EC 3.2.1.68). Catalysed by isoamylase: glgX (KSS91_15650).
5) Maltodextrin <=> 1-alpha-D-[(1->4)-alpha-D-Glucosyl](n-1)-alpha-D-glucopyranoside (R01824, EC 5.4.99.15). Catalysed by (1->4)-alpha-D-glucan 1-alpha-D-glucosylmutase: KSS91_15640.
6) 1-alpha-D-[(1->4)-alpha-D-Glucosyl](n-1)-alpha-D-glucopyranoside => alpha,alpha-Trehalose. 1-alpha-D-[(1->4)-alpha-D-Glucosyl](n-1)-alpha-D-glucopyranoside + H2O <=> alpha,alpha-Trehalose + Maltodextrin (R11256, EC 3.2.1.141). Catalysed by maltooligosyltrehalose trehalohydrolase: treZ (KSS91_15630).

Glycogen degradation, glycogen => glucose-6P (module M00855, partly present):
1) Starch => D-Glucose 1-phosphate. Starch + Orthophosphate <=> Amylose + D-Glucose 1-phosphate (R02111, EC 2.4.1.1). Catalysed by glycogen phosphorylase: KSS91_02250; 4-alpha-glucanotransferase: malQ (KSS91_15635).
2) D-Glucose 1-phosphate <=> D-Glucose 6-phosphate (R08639, EC 5.4.2.2). Catalysed by phosphoglucomutase: pgm (KSS91_14000); phosphomannomutase / phosphoglucomutase: KSS91_00120.

Further reactions:
- D-Glucose 1-phosphate => UDP-glucose. UTP + D-Glucose 1-phosphate <=> Diphosphate + UDP-glucose (R00289, EC 2.7.7.9). Catalysed by UTP--glucose-1-phosphate uridylyltransferase: galU (KSS91_09390), galU (KSS91_13265).
- D-Glucose 1-phosphate => CDP-glucose. CTP + D-Glucose 1-phosphate <=> Diphosphate + CDP-glucose (R00956, EC 2.7.7.33). Catalysed by glucose-1-phosphate cytidylyltransferase: rfbF (KSS91_21090).
- D-Glucose => D-Glucose 6-phosphate. ATP + D-Glucose <=> ADP + D-Glucose 6-phosphate (R00299, EC 2.7.1.2). Catalysed by glucokinase: KSS91_22820.
- D-Glucose 6-phosphate <=> D-Fructose 6-phosphate (R00771, EC 5.3.1.9). Catalysed by glucose-6-phosphate isomerase: pgi (KSS91_24680).
- alpha-Maltose 1-phosphate => Amylose. alpha-Maltose 1-phosphate + Amylose(n) <=> Orthophosphate + Amylose(n+2) (R09994, EC 2.4.99.16). Catalysed by starch synthase (maltosyl-transferring): KSS91_15685.
- Cellobiose => D-Glucose. Cellobiose + H2O <=> 2 D-Glucose (R00306, EC 3.2.1.21). Catalysed by beta-glucosidase: bglX (KSS91_07010).
- Cellodextrin => Cellobiose + D-Glucose. Cellodextrin + (n-2) H2O <=> (n-2) D-Glucose + Cellobiose (R02887, EC 3.2.1.21). Catalysed by beta-glucosidase: bglX.
- Starch <=> Dextrin + Maltose (R02112, EC 3.2.1.1). Catalysed by maltose alpha-D-glucosyltransferase / alpha-amylase: treS (KSS91_15680).
- Maltose <=> alpha,alpha-Trehalose (R01557, EC 5.4.99.16). Catalysed by maltose alpha-D-glucosyltransferase / alpha-amylase: treS.
- Maltose => D-Glucose + Amylose. Amylose + n D-Glucose <=> n Maltose (R05196, EC 2.4.1.25). Catalysed by 4-alpha-glucanotransferase: malQ.
- Maltodextrin => Maltose. Maltodextrin + H2O <=> Maltose (R11262, EC 3.2.1.1). Catalysed by maltose alpha-D-glucosyltransferase / alpha-amylase: treS.
- D-Fructose => D-Fructose 6-phosphate. ATP + D-Fructose <=> ADP + D-Fructose 6-phosphate (R00760, EC 2.7.1.4). Catalysed by fructokinase: KSS91_13780.
- beta-D-Glucoside => D-Glucose. beta-D-Glucoside + H2O <=> D-Glucose + ROH (R03527, EC 3.2.1.21). Catalysed by beta-glucosidase: bglX.
